Organism: Methylococcus capsulatus str. Bath. Proteins placed by automatic annotation (unreviewed entries).

Member: purine-nucleoside phosphorylase (EC 2.4.2.1). Genes: MCA1986 (Q606N0)
  a purine D-ribonucleoside + phosphate = a purine nucleobase + alpha-D-ribose 1-phosphate [RHEA:19805]

Pathway: purine nucleoside salvage (purine metabolism) in Methylococcus capsulatus str. Bath.
